(R)-mevalonate degradation in Lapidilactobacillus dextrinicus DSM 20335

Class: Metabolic intermediate metabolism. Proteins placed by automatic annotation (unreviewed entries).

Sub-pathway: (S)-3-hydroxy-3-methylglutaryl-CoA from (R)-mevalonate
Step 1 of 1: hydroxymethylglutaryl-CoA reductase (EC 1.1.1.88). Genes: FC84_GL000795 (A0A0R2BQJ0)
  (R)-mevalonate + 2 NAD(+) + CoA = (3S)-3-hydroxy-3-methylglutaryl-CoA + 2 NADH + 2 H(+) [RHEA:14833]
